# transport > unspecified cations;protein

Organism: Chlamydomonas reinhardtii
Source: MapMan bin assignment (MapMan 3, JGI v5.5)

transport > unspecified cations;protein > aa activation (1):
CHLRE_03g168605v5

Parent bin: transport
Child terms with annotated genes: transport > unspecified cations;protein > aa activation (1)
